One subsystem of EMBL GEMs Alicyclobacillus herbarius DSM 13609, a genome-scale metabolic model of Alicyclobacillus herbarius DSM 13609: 12 reactions and 14 genes.
The model file names no subsystems; reactions are grouped by the subsystem or pathway that their identifiers have in BiGG, VMH, KEGG or MetaCyc, so a group may be only a fragment of its pathway.

reaction | equation | compartment | EC | gene rule | PMID
Glycerol-3-phosphate dehydrogenase (ubiquinone-8) | Glycerol 3-phosphate + Ubiquinone-8 -> Dihydroxyacetone phosphate + Ubiquinol-8 | cytosol | - | WP_051343643.1 | -
Glycerol-3-phosphate dehydrogenase (menaquinone-8) | Glycerol 3-phosphate + Menaquinone 8 -> Dihydroxyacetone phosphate + Menaquinol 8 | cytosol | - | WP_051343643.1 | -
L-Lactate dehydrogenase (ubiquinone) | L-Lactate + Ubiquinone-8 -> Pyruvate + Ubiquinol-8 | cytosol | 1.1.2.3 | WP_026962603.1 and WP_026962604.1 and WP_081412116.1 | -
L-Lactate dehydrogenase (menaquinone) | L-Lactate + Menaquinone 8 -> Menaquinol 8 + Pyruvate | cytosol | 1.1.2.3 | WP_026962603.1 and WP_026962604.1 and WP_081412116.1 | -
NADH dehydrogenase (menaquinone-8 & 0 protons) | H+ + Menaquinone 8 + Nicotinamide adenine dinucleotide - reduced -> Menaquinol 8 + Nicotinamide adenine dinucleotide | cytosol | - | WP_026960982.1 | -
NADPH Quinone Reductase (Ubiquinone-8) | H+ + Nicotinamide adenine dinucleotide phosphate - reduced + Ubiquinone-8 -> Nicotinamide adenine dinucleotide phosphate + Ubiquinol-8 | cytosol | - | WP_026961617.1 | -
NADPH Quinone Reductase (Menaquinone-8) | H+ + Menaquinone 8 + Nicotinamide adenine dinucleotide phosphate - reduced -> Menaquinol 8 + Nicotinamide adenine dinucleotide phosphate | cytosol | - | WP_026960982.1 | -
QRr | H+ + Nicotinamide adenine dinucleotide phosphate - reduced + Ubiquinone -> Nicotinamide adenine dinucleotide phosphate + Ubiquinol | cytosol | - | WP_026962717.1 | -
Succinate dehyrdogenase | Flavin adenine dinucleotide reduced + Ubiquinone-8 -> Flavin adenine dinucleotide oxidized + Ubiquinol-8 | cytosol | - | WP_026961162.1 and WP_026961163.1 and WP_026961164.1 | -
Thioredoxin reductase (NADPH) | H+ + Nicotinamide adenine dinucleotide phosphate - reduced + Oxidized thioredoxin -> Nicotinamide adenine dinucleotide phosphate + Reduced thioredoxin | cytosol | 1.8.1.9 | WP_026961850.1 or WP_026962143.1 or WP_026962844.1 or WP_035452314.1 | -
Dimethyl sulfoxide reductase (Demethylmenaquinol 8) | 2-Demethylmenaquinol 8 [cytosol] + Dimethyl sulfoxide [extracellular space] -> 2-Demethylmenaquinone 8 [cytosol] + Dimethyl sulfide [extracellular space] + H2O [extracellular space] | several | - | - | -
Glycerol-3-phosphate dehydrogenase (demethylmenaquinone-8) | 2-Demethylmenaquinone 8 + Glycerol 3-phosphate -> 2-Demethylmenaquinol 8 + Dihydroxyacetone phosphate | cytosol | 1.1.99.5 | WP_051343643.1 | -

Genes: WP_051343643.1, WP_026962603.1, WP_026962604.1, WP_081412116.1, WP_026960982.1, WP_026961617.1, WP_026962717.1, WP_026961162.1, WP_026961163.1, WP_026961164.1, WP_026961850.1, WP_026962143.1, WP_026962844.1, WP_035452314.1

Subsystem: Oxidative Phosphorylation